Protoheme biosynthesis in Pygocentrus nattereri

Class: Porphyrin-containing compound metabolism. Proteins placed by automatic annotation (unreviewed entries).

Sub-pathway: protoheme from protoporphyrin-IX
Step 1 of 1: protoporphyrin ferrochelatase (EC 4.98.1.1). Genes: FECH (A0A3B4DQH8)
  heme b + 2 H(+) = protoporphyrin IX + Fe(2+) [RHEA:22584]
